Organism: Rickettsia felis str. Pedreira. Proteins placed by automatic annotation (unreviewed entries).

Member: UDP-3-O-(3-hydroxymyristoyl)glucosamine N-acyltransferase (EC 2.3.1.191). Genes: lpxD (RFEPED_0932, A0A0F3MS39)
  a UDP-3-O-[(3R)-3-hydroxyacyl]-alpha-D-glucosamine + a (3R)-hydroxyacyl-[ACP] = a UDP-2-N,3-O-bis[(3R)-3-hydroxyacyl]-alpha-D-glucosamine + holo-[ACP] + H(+) [RHEA:53836]
Member: lipid-A-disaccharide synthase (EC 2.4.1.182). Genes: lpxB (RFEPED_0325, A0A0F3MTM8)
  a lipid X + a UDP-2-N,3-O-bis[(3R)-3-hydroxyacyl]-alpha-D-glucosamine = a lipid A disaccharide + UDP + H(+) [RHEA:67828]

Pathway: LPS lipid A biosynthesis (bacterial outer membrane biogenesis) in Rickettsia felis str. Pedreira.
